Lipid IV(A) biosynthesis in Chimaeribacter arupi

Class: Glycolipid biosynthesis. Proteins placed by automatic annotation (unreviewed entries).

Sub-pathway: lipid IV(A) from (3R)-3-hydroxytetradecanoyl-[acyl-carrier-protein] and UDP-N-acetyl-alpha-D-glucosamine
Step 1 of 6: acyl-[acyl-carrier-protein]--UDP-N-acetylglucosamine O-acyltransferase (EC 2.3.1.129). Genes: lpxA (CYR34_10985, A0A2N5EN32)
  a (3R)-hydroxyacyl-[ACP] + UDP-N-acetyl-alpha-D-glucosamine = a UDP-3-O-[(3R)-3-hydroxyacyl]-N-acetyl-alpha-D-glucosamine + holo-[ACP] [RHEA:67812]
Step 2 of 6: UDP-3-O-acyl-N-acetylglucosamine deacetylase (EC 3.5.1.108). Genes: lpxC (CYR34_02880, A0A2N5ERL9)
  a UDP-3-O-[(3R)-3-hydroxyacyl]-N-acetyl-alpha-D-glucosamine + H2O = a UDP-3-O-[(3R)-3-hydroxyacyl]-alpha-D-glucosamine + acetate [RHEA:67816]
Step 3 of 6: UDP-3-O-(3-hydroxymyristoyl)glucosamine N-acyltransferase (EC 2.3.1.191). Genes: lpxD (CYR34_10975, A0A2N5EN34)
  a UDP-3-O-[(3R)-3-hydroxyacyl]-alpha-D-glucosamine + a (3R)-hydroxyacyl-[ACP] = a UDP-2-N,3-O-bis[(3R)-3-hydroxyacyl]-alpha-D-glucosamine + holo-[ACP] + H(+) [RHEA:53836]
  UDP-3-O-[(3R)-3-hydroxytetradecanoyl]-alpha-D-glucosamine + (3R)-hydroxytetradecanoyl-[ACP] = UDP-2-N,3-O-bis[(3R)-3-hydroxytetradecanoyl]-alpha-D-glucosamine + holo-[ACP] + H(+) [RHEA:17817]
Step 4 of 6: UDP-2,3-diacylglucosamine diphosphatase (EC 3.6.1.54). Genes: lpxH (CYR34_06250, A0A2N5EQH4)
  UDP-2-N,3-O-bis[(3R)-3-hydroxytetradecanoyl]-alpha-D-glucosamine + H2O = 2-N,3-O-bis[(3R)-3-hydroxytetradecanoyl]-alpha-D-glucosaminyl 1-phosphate + UMP + 2 H(+) [RHEA:25213]
Step 5 of 6: lipid-A-disaccharide synthase (EC 2.4.1.182). Genes: lpxB (CYR34_10990, A0A2N5EN41)
  a lipid X + a UDP-2-N,3-O-bis[(3R)-3-hydroxyacyl]-alpha-D-glucosamine = a lipid A disaccharide + UDP + H(+) [RHEA:67828]
  2-N,3-O-bis[(3R)-3-hydroxytetradecanoyl]-alpha-D-glucosaminyl 1-phosphate + UDP-2-N,3-O-bis[(3R)-3-hydroxytetradecanoyl]-alpha-D-glucosamine = lipid A disaccharide (E. coli) + UDP + H(+) [RHEA:22668]
Step 6 of 6: tetraacyldisaccharide 4'-kinase (EC 2.7.1.130). Genes: lpxK (CYR34_02425, A0A2N5ETM5)
  a lipid A disaccharide + ATP = a lipid IVA + ADP + H(+) [RHEA:67840]
